Organism: Leifsonia soli. Proteins placed by automatic annotation (unreviewed entries).

Member: phosphoenolpyruvate carboxykinase (GTP) (EC 4.1.1.32). Genes: pckG (BJ963_000064, A0A852SUZ2)
  oxaloacetate + GTP = phosphoenolpyruvate + GDP + CO2 [RHEA:10388]
Member: fructose-bisphosphatase (EC 3.1.3.11). Genes: BJ963_001519 (A0A852T020)
  beta-D-fructose 1,6-bisphosphate + H2O = beta-D-fructose 6-phosphate + phosphate [RHEA:11064]
Member: triose-phosphate isomerase (EC 5.3.1.1). Genes: tpiA (BJ963_001133, A0A852SYH7)
  D-glyceraldehyde 3-phosphate = dihydroxyacetone phosphate [RHEA:18585]
Member: pyruvate carboxylase (EC 6.4.1.1). Genes: BJ963_001372 (A0A852SYV4)
  hydrogencarbonate + pyruvate + ATP = oxaloacetate + ADP + phosphate + H(+) [RHEA:20844]

Pathway: gluconeogenesis (carbohydrate biosynthesis) in Leifsonia soli.
